TRNA-queuosine biosynthesis in Enterococcus florum

Class: tRNA modification. Proteins placed by automatic annotation (unreviewed entries).

Member: tRNA-guanosine(34) preQ1 transglycosylase (EC 2.4.2.29). Genes: tgt (NRIC_17370, A0A4P5P8I6)
  7-aminomethyl-7-carbaguanine + guanosine(34) in tRNA = 7-aminomethyl-7-carbaguanosine(34) in tRNA + guanine [RHEA:24104]
Member: S-adenosylmethionine:tRNA ribosyltransferase-isomerase (EC 2.4.99.17). Genes: queA (NRIC_17560, A0A4P5P7B3)
  7-aminomethyl-7-carbaguanosine(34) in tRNA + S-adenosyl-L-methionine = epoxyqueuosine(34) in tRNA + adenine + L-methionine + 2 H(+) [RHEA:32155]
